Rhodobacter sphaeroides 2.4.1: enzymatic reactions outside pathways, EC 1.3

Source: GCF_000012905Cyc

Reactions:
- protochlorophyllide a + 2 reduced ferredoxin [iron-sulfur] cluster + 2 ATP + 2 H2O => chlorophyllide a + 2 oxidized ferredoxin [iron-sulfur] cluster + 2 ADP + 2 phosphate (EC 1.3.7.7; RXN-11902)
   enzyme: ferredoxin protochlorophyllide reductase, encoded by bchL (RSP_0288) + bchB (RSP_0286) + bchN (RSP_0285)
- a rhodoquinol + fumarate [in] => a rhodoquinone + succinate [in] (EC 1.3.5.4; RXN-14963)
   enzyme: putative succinate dehydrogenase/fumarate reductase, flavoprotein subunit, encoded by sdhA (RSP_3147)
- acryloyl-CoA + NADPH + H+ => propanoyl-CoA + NADP+ (EC 1.3.1.84; RXN-9087)
   enzyme: acrylyl-CoA reductase AcuI, encoded by RSP_1434
- ubiquinone-6 + succinate [in] => ubiquinol-6 + fumarate [in] (EC 1.3.5.1; SUCCINATE-DEHYDROGENASE-UBIQUINONE6-RXN)
   enzyme: putative succinate dehydrogenase/fumarate reductase, flavoprotein subunit, encoded by sdhA (RSP_3147)
   enzyme: succinate dehydrogenase, encoded by sdhB (RSP_0979) + sdhA (RSP_0976) + RSP_0975 + RSP_0974
   enzyme: succinate dehydrogenase subunit B, encoded by frdB (RSP_3150)
   enzyme: succinate dehydrogenase subunit C, encoded by RSP_3148
- squalene + diphosphate + NADP+ <=> presqualene diphosphate + NADPH + H+ (EC 1.3.1.96; RXN-13724)
   enzyme: putative Phytoene/squalene synthetase, encoded by RSP_2725
- an alk-2-enal + NAD(P)H + H+ => a 1-alkanal + NAD(P)+ (EC 1.3.1.74; RXN-11696)
   enzyme: Asp-tRNA Asn/Glu-tRNA Gln amidotransferase subunit A, encoded by RSP_3369
- a 3,5,7,9,11,13,15-hepta-oxo-hexadecanoyl-[PKS-acp] + NADPH + H+ => 9-hydroxy-3,5,7,11,13,15-hexaoxohexadecanoyl-[PKS-acp] + NADP+ (EC 1.3.1; RXN1A0-6303)
   enzyme: aldo/keto reductase, encoded by RSP_4054
   enzyme: Aldo/keto reductase, encoded by RSP_0423
- acryloyl-CoA + CO2 + NADPH => (R)-methylmalonyl-CoA + NADP+ (EC 1.3.1.85; RXN-18384)
   enzyme: crotonyl-CoA carboxylase/reductase, encoded by RSP_0960
- a ubiquinone + (S)-dihydroorotate [in] => a ubiquinol + orotate [in] (EC 1.3.5.2; RXN0-6491)
   enzyme: dihydroorotate oxidase A, encoded by pyrD (RSP_0957)
- an electron-transfer quinone + succinate [in] => an electron-transfer quinol + fumarate [in] (EC 1.3.5.1; RXN-14971)
   enzyme: putative succinate dehydrogenase/fumarate reductase, flavoprotein, encoded by frdB (RSP_3150) + RSP_3148 + sdhA (RSP_3147)
   enzyme: succinate dehydrogenase, encoded by sdhB (RSP_0979) + sdhA (RSP_0976) + RSP_0975 + RSP_0974
- geranylgeranyl chlorophyll a + 3 NADPH + 3 H+ => chlorophyll a + 3 NADP+ (EC 1.3.1.83; RXN-17428)
   enzyme: Geranylgeranyl hydrogenase, encoded by bchP (RSP_0277)
- protochlorophyllide a + NADP+ <=> 3,8-divinyl protochlorophyllide a + NADPH + H+ (EC 1.3.1.75; RXN1F-72)
   enzyme: nucleoside-diphosphate-sugar epimerase, encoded by RSP_3070
- geranylgeranyl diphosphate + 3 NADPH + 3 H+ => phytyl diphosphate + 3 NADP+ (EC 1.3.1.83; RXN-10625)
   enzyme: Geranylgeranyl hydrogenase, encoded by bchP (RSP_0277)
- caldariellaquinone + succinate [in] => caldariellaquinol + fumarate [in] (EC 1.3.5.1; RXN-15378)
   enzyme: putative succinate dehydrogenase/fumarate reductase, flavoprotein, encoded by frdB (RSP_3150) + RSP_3148 + sdhA (RSP_3147)
   enzyme: succinate dehydrogenase, encoded by sdhB (RSP_0979) + sdhA (RSP_0976) + RSP_0975 + RSP_0974
- 15-cis-phytoene + 2 plastoquinone => 9,15,9'-tri-cis-ζ-carotene + 2 plastoquinol (EC 1.3.5.5; RXN-11355)
   enzyme: Phytoene dehydrogenase, encoded by crtI (RSP_0271)
- propanoyl-CoA + an oxidized electron-transfer flavoprotein + H+ => acryloyl-CoA + a reduced electron-transfer flavoprotein (EC 1.3.8.1; PROPCOASYN-RXN)
   enzyme: Acyl-CoA dehydrogenase, encoded by RSP_0156
- isoquinoline + an oxidized electron carrier + H2O => isoquinolin-2(1H)-one + a reduced two electron carrier (EC 1.3.99.16; 1.3.99.16-RXN)
   enzyme: putative oxidoreductase, encoded by RSP_3163
   enzyme: ferredoxin like protein, encoded by RSP_3164
